Organism: Homo sapiens

Components:
1. CHRNB1 (Acetylcholine receptor subunit beta, UniProt P11230)
2. AGTRAP (Type-1 angiotensin II receptor-associated protein, UniProt Q6RW13)
3. TMEM47 (Transmembrane protein 47, UniProt Q9BQJ4)
4. SNX8 (Sorting nexin-8, UniProt Q9Y5X2)

hu.MAP: huMAP3_12524.1
Evidence: machine learning method evidence used in automatic assertion (ECO:0008004)

Complex: Predicted complex AGTRAP-CHRNB1-SNX8-TMEM47
Complex Portal accession: CPX-12254